Organism: Cucumis sativus
Source: MapMan bin assignment (MapMan store resource 536)

Genes assigned to this bin (2):
- csav3_6g006240
- csav3_7g001120

MapMan bin: Protein homeostasis > ubiquitin-proteasome system > 26S proteasome > 19S regulatory particle > lid subcomplex > regulatory component RPN3
Identifier: 19.2.5.2.2.1
Parent bin: Protein homeostasis > ubiquitin-proteasome system > 26S proteasome > 19S regulatory particle > lid subcomplex
